A KEGG organism pathway
Organism: Desulfobacula toluolica (Prokaryotes > Bacteria > Thermodesulfobacteriota > Desulfobacula)
Derived from the reference map by orthology, which does not show that the pathway is active here.

Reaction sequence 1 (genes listed for only part of it)
1) Propanoyl-CoA => (S)-Methylmalonyl-CoA. Reaction R01859. No gene is listed for this step.
2) (S)-Methylmalonyl-CoA <=> (R)-Methylmalonyl-CoA. (R)-Methylmalonyl-CoA <=> (S)-Methylmalonyl-CoA (R02765, EC 5.1.99.1). Catalysed by methylmalonyl-CoA/ethylmalonyl-CoA epimerase: TOL2_C04730, TOL2_C32210, TOL2_C41550.
3) (R)-Methylmalonyl-CoA <=> Succinyl-CoA (R00833, EC 5.4.99.2). Catalysed by methylmalonyl-CoA mutase: sbm (TOL2_C04740).

Further reactions
  L-Leucine <=> 4-Methyl-2-oxopentanoate. L-Leucine + 2-Oxoglutarate <=> 4-Methyl-2-oxopentanoate + L-Glutamate (R01090, EC 2.6.1.42). Catalysed by branched-chain amino acid aminotransferase: ilvE (TOL2_C06960), dat (TOL2_C39420).
  Enzyme N6-(dihydrolipoyl)lysine => Enzyme N6-(lipoyl)lysine. Enzyme N6-(dihydrolipoyl)lysine + NAD+ <=> Enzyme N6-(lipoyl)lysine + NADH + H+ (R07618, EC 1.8.1.4). Catalysed by dihydrolipoyl dehydrogenase: lpdA (TOL2_C21000).
  (S)-3-Hydroxy-3-methylglutaryl-CoA => Acetoacetate. (S)-3-Hydroxy-3-methylglutaryl-CoA <=> Acetyl-CoA + Acetoacetate (R01360, EC 4.1.3.4). Catalysed by hydroxymethylglutaryl-CoA lyase: hmgL (TOL2_C06710), mvaB (TOL2_C26240).
  (S)-2-Methylbutanoyl-CoA => 2-Methylbut-2-enoyl-CoA. (S)-2-Methylbutanoyl-CoA + Acceptor <=> 2-Methylbut-2-enoyl-CoA + Reduced acceptor (R03172, EC 1.3.8.5). Catalysed by short-chain 2-methylacyl-CoA dehydrogenase: AcdA (TOL2_C06730).
  2-Methylacetoacetyl-CoA => Propanoyl-CoA + Acetyl-CoA. Propanoyl-CoA + Acetyl-CoA <=> CoA + 2-Methylacetoacetyl-CoA (R00927, EC 2.3.1.16). Catalysed by acetyl-CoA acyltransferase: fadA (TOL2_C01690).
  Acetyl-CoA <=> Acetoacetyl-CoA. 2 Acetyl-CoA <=> CoA + Acetoacetyl-CoA (R00238, EC 2.3.1.16, 2.3.1.9). Catalysed by acetyl-CoA C-acetyltransferase: atoB (TOL2_C06770), TOL2_C11420, thlA (TOL2_C35070); acetyl-CoA acyltransferase: fadA.
  2-Methylpropanoyl-CoA => 2-Methylprop-2-enoyl-CoA. 2-Methylpropanoyl-CoA + Acceptor <=> 2-Methylprop-2-enoyl-CoA + Reduced acceptor (R02661, EC 1.3.8.5). Catalysed by short-chain 2-methylacyl-CoA dehydrogenase: AcdA.
  (S)-3-Hydroxyisobutyrate <=> (S)-Methylmalonate semialdehyde. (S)-3-Hydroxyisobutyrate + NAD+ <=> (S)-Methylmalonate semialdehyde + NADH + H+ (R05066, EC 1.1.1.31). Catalysed by 3-hydroxyisobutyrate dehydrogenase: garR (TOL2_C38660).
  Acetoacetate => Acetoacetyl-CoA. ATP + Acetoacetate + CoA <=> AMP + Diphosphate + Acetoacetyl-CoA (R01357, EC 6.2.1.16). Catalysed by acetoacetyl-CoA synthetase: acsA2 (TOL2_C06740).
  L-Valine <=> 3-Methyl-2-oxobutanoic acid. L-Valine + 2-Oxoglutarate <=> 3-Methyl-2-oxobutanoic acid + L-Glutamate (R01214, EC 2.6.1.42). Catalysed by branched-chain amino acid aminotransferase: ilvE, dat.
  L-Isoleucine <=> (S)-3-Methyl-2-oxopentanoic acid. L-Isoleucine + 2-Oxoglutarate <=> (S)-3-Methyl-2-oxopentanoic acid + L-Glutamate (R02199, EC 2.6.1.42). Catalysed by branched-chain amino acid aminotransferase: ilvE, dat.
  L-3-Aminoisobutanoate <=> (S)-Methylmalonate semialdehyde. L-3-Aminoisobutanoate + 2-Oxoglutarate <=> (S)-Methylmalonate semialdehyde + L-Glutamate (R04188, EC 2.6.1.22). Catalysed by 4-aminobutyrate aminotransferase / (S)-3-amino-2-methylpropionate transaminase / 5-aminovalerate transaminase: gabT (TOL2_C01290).

This pathway is Valine, leucine and isoleucine degradation - Desulfobacula toluolica.
KEGG pathway dto00280
Class: Metabolism > Amino acid metabolism
